A KEGG organism pathway
Organism: Fructilactobacillus myrtifloralis (Prokaryotes > Bacteria > Bacilli > Fructilactobacillus)
The steps and any description are KEGG's general ones. This genome's genes are matched to them by orthology.
Only part of this genome's gene assignments is listed here.

## Genes
* ligA (M3M35_02895): DNA ligase (NAD+) [K01972; EC 6.5.1.2]
* polA (M3M35_00820): DNA polymerase I [K02335; EC 2.7.7.7]
* recJ (M3M35_02075): single-stranded-DNA-specific exonuclease [K07462; EC 3.1.-.-]
* mutM (M3M35_00825): formamidopyrimidine-DNA glycosylase [K10563; EC 3.2.2.23, 4.2.99.18]

This pathway is Base excision repair - Fructilactobacillus myrtifloralis.
KEGG pathway fmt03410
Class: Genetic Information Processing > Replication and repair

Base excision repair (BER) is the predominant DNA damage repair pathway for the processing of small base lesions, derived from oxidation and alkylation damages. BER is normally defined as DNA repair initiated by lesion-specific DNA glycosylases and completed by either of the two sub-pathways: short-patch BER where only one nucleotide is replaced and long-patch BER where 2-13 nucleotides are replaced. Each sub-pathway of BER relies on the formation of protein complexes that assemble at the site of the DNA lesion and facilitate repair in a coordinated fashion. This process of complex formation appears to provide an increase in specificity and efficiency to the BER pathway, thereby facilitating the maintenance of genome integrity by preventing the accumulation of highly toxic repair intermediates.
